A KEGG organism pathway
Organism: Mercurialis annua (annual mercury) (Eukaryotes > Plants > Eudicots > Spurge family)
Projected from a reference pathway through KEGG orthologs, so not all of it need apply to this organism.
Only part of this genome's gene assignments is listed here.

## Reaction sequence 1
1) Pimeloyl-[acyl-carrier protein] => 8-Amino-7-oxononanoate. Pimeloyl-[acyl-carrier protein] + L-Alanine <=> 8-Amino-7-oxononanoate + Acyl-carrier protein + CO2 (R10124, EC 2.3.1.47). Catalysed by 8-amino-7-oxononanoate synthase: 126675235.
2) New starting compound: Pimeloyl-CoA => 8-Amino-7-oxononanoate. Pimeloyl-CoA + L-Alanine <=> 8-Amino-7-oxononanoate + CoA + CO2 (R03210, EC 2.3.1.47). Catalysed by 8-amino-7-oxononanoate synthase: 126675235.
3) 8-Amino-7-oxononanoate => 7,8-Diaminononanoate. S-Adenosyl-L-methionine + 8-Amino-7-oxononanoate <=> S-Adenosyl-4-methylthio-2-oxobutanoate + 7,8-Diaminononanoate (R03231, EC 2.6.1.62). Catalysed by bifunctional dethiobiotin synthetase / spermidine---8-amino-7-oxononanoate transaminase: 126668024.
4) 7,8-Diaminononanoate => Dethiobiotin. ATP + 7,8-Diaminononanoate + CO2 <=> ADP + Orthophosphate + Dethiobiotin (R03182, EC 6.3.3.3). Catalysed by bifunctional dethiobiotin synthetase / spermidine---8-amino-7-oxononanoate transaminase: 126668024.
5) Dethiobiotin => Biotin. Dethiobiotin + Sulfur donor + 2 S-Adenosyl-L-methionine + 2 e- + 2 H+ <=> Biotin + 2 L-Methionine + 2 5'-Deoxyadenosine (R01078, EC 2.8.1.6). Catalysed by biotin synthase: 126665508.

## Reaction sequence 2 (genes listed for only part of it)
1) Malonyl-[acyl-carrier protein] => Malonyl-[acp] methyl ester. Reaction R09543.
2) Malonyl-[acp] methyl ester => 3-Ketoglutaryl-[acp] methyl ester. Malonyl-[acp] methyl ester + Malonyl-[acyl-carrier protein] <=> 3-Ketoglutaryl-[acp] methyl ester + CO2 + Acyl-carrier protein (R10115, EC 2.3.1.179). Catalysed by 3-oxoacyl-[acyl-carrier-protein] synthase II: 126655469, 126667842, 126676332, 126682157.
3) 3-Ketoglutaryl-[acp] methyl ester => 3-Hydroxyglutaryl-[acp] methyl ester. 3-Ketoglutaryl-[acp] methyl ester + NADPH + H+ <=> 3-Hydroxyglutaryl-[acp] methyl ester + NADP+ (R10116, EC 1.1.1.100). Catalysed by 3-oxoacyl-[acyl-carrier protein] reductase: 126656376, 126666214.
4) 3-Hydroxyglutaryl-[acp] methyl ester => Enoylglutaryl-[acp] methyl ester. 3-Hydroxyglutaryl-[acp] methyl ester <=> Enoylglutaryl-[acp] methyl ester + H2O (R10117, EC 4.2.1.59). Catalysed by 3-hydroxyacyl-[acyl-carrier-protein] dehydratase: 126665839.
5) Enoylglutaryl-[acp] methyl ester => Glutaryl-[acp] methyl ester. Enoylglutaryl-[acp] methyl ester + NADPH + H+ <=> Glutaryl-[acp] methyl ester + NADP+ (R10118, EC 1.3.1.10). Catalysed by enoyl-[acyl-carrier protein] reductase I: 126670219, 126677776.
6) Glutaryl-[acp] methyl ester => 3-Ketopimeloyl-[acp] methyl ester. Glutaryl-[acp] methyl ester + Malonyl-[acyl-carrier protein] <=> 3-Ketopimeloyl-[acp] methyl ester + CO2 + Acyl-carrier protein (R10119, EC 2.3.1.179). Catalysed by 3-oxoacyl-[acyl-carrier-protein] synthase II: 126655469, 126667842, 126676332, 126682157.
7) 3-Ketopimeloyl-[acp] methyl ester => 3-Hydroxypimeloyl-[acp] methyl ester. 3-Ketopimeloyl-[acp] methyl ester + NADPH + H+ <=> 3-Hydroxypimeloyl-[acp] methyl ester + NADP+ (R10120, EC 1.1.1.100). Catalysed by 3-oxoacyl-[acyl-carrier protein] reductase: 126656376, 126666214.
8) 3-Hydroxypimeloyl-[acp] methyl ester => Enoylpimeloyl-[acp] methyl ester. 3-Hydroxypimeloyl-[acp] methyl ester <=> Enoylpimeloyl-[acp] methyl ester + H2O (R10121, EC 4.2.1.59). Catalysed by 3-hydroxyacyl-[acyl-carrier-protein] dehydratase: 126665839.
9) Enoylpimeloyl-[acp] methyl ester => Pimeloyl-[acyl-carrier protein] methyl ester. Enoylpimeloyl-[acp] methyl ester + NADPH + H+ <=> Pimeloyl-[acyl-carrier protein] methyl ester + NADP+ (R10122, EC 1.3.1.10). Catalysed by enoyl-[acyl-carrier protein] reductase I: 126670219, 126677776.
10) Pimeloyl-[acyl-carrier protein] methyl ester => Pimeloyl-[acyl-carrier protein]. Reaction R09725.

## Further reactions
- 8-Amino-7-(carboxyamino)nonanoate => Dethiobiotin. 8-Amino-7-(carboxyamino)nonanoate + ATP <=> Dethiobiotin + ADP + Orthophosphate (R12934, EC 6.3.3.3). Catalysed by bifunctional dethiobiotin synthetase / spermidine---8-amino-7-oxononanoate transaminase: 126668024.
- 8-Amino-7-oxononanoate => 7,8-Diaminononanoate. Spermidine + 8-Amino-7-oxononanoate <=> N-(3-Aminopropyl)-4-aminobutanal + 7,8-Diaminononanoate (R13517, EC 2.6.1.127). Catalysed by bifunctional dethiobiotin synthetase / spermidine---8-amino-7-oxononanoate transaminase: 126668024.
- Biotin => Biotinyl-5'-AMP. ATP + Biotin <=> Diphosphate + Biotinyl-5'-AMP (R01074, EC 6.3.4.10, 6.3.4.11, 6.3.4.15, 6.3.4.9). Catalysed by biotin---protein ligase: 126656452.
- Biotinyl-5'-AMP => Holo-[carboxylase]. Biotinyl-5'-AMP + Apo-[carboxylase] <=> AMP + Holo-[carboxylase] (R05145, EC 6.3.4.10, 6.3.4.11, 6.3.4.15, 6.3.4.9). Catalysed by biotin---protein ligase: 126656452.

This pathway is Biotin metabolism - Mercurialis annua (annual mercury).
KEGG pathway mean00780
Class: Metabolism > Metabolism of cofactors and vitamins

## Modules complete in this genome
- Biotin biosynthesis, pimeloyl-ACP/CoA => biotin (M00123)
